Target: A6HNW5
Organism: Rattus norvegicus (translated from human by orthology)
Evidence: text mining, prediction, high-throughput screens or automatic expansion of pathway diagrams; not curated as such by hand
Identifier: A6HNW5

Text-mined or predicted regulation:
- Transcription factors without a cited paper, each regulates transcription of A6HNW5: A0A8I5ZMQ8, A6IHU9, Egr1, Esr1, Fos, Foxa1, Gata2, Gata3, Hnf4a, Tal1, Tfap2c, Tp53 [PAZAR, DoRothEA confidence D]; A0A8I6AEB9, A6ILF7, Atf4, Eomes, Hhex, Lef1 [ReMap, DoRothEA confidence D]